Organism: Pygoscelis adeliae. Proteins placed by automatic annotation (unreviewed entries).

Other members. Genes: AS28_02332 (A0A093RR00)

Pathway: sulfate assimilation (sulfur metabolism) in Pygoscelis adeliae.
